gamma-resorcylate degradation II in Corynebacterium pseudopelargi
Subsystem of Corynebacterium-Pseudopelargi (paromita98/RECONSTRUCTION-OF-GENOME-SCALE-METABOLIC-MODEL), a genome-scale metabolic model of Corynebacterium pseudopelargi. It holds 3 reactions and 5 genes.

1. 3-oxoadipate:NAD+ oxidoreductase (rxn02141_c0), EC 1.3.1.32
   H+ + NADH + Maleylacetate => NAD + 3-Oxoadipate  (cytosol)
   Genes: NZ_CP033898_1_149872_148388 or NZ_CP033898_1_1668525_1667101 or NZ_CP033898_1_1733882_1732407 or NZ_CP033898_1_1740717_1742171 or NZ_CP033898_1_743720_742254

2. 3-oxoadipate:NADP+ oxidoreductase (rxn02142_c0), EC 1.3.1.32
   H+ + NADPH + Maleylacetate => NADP + 3-Oxoadipate  (cytosol)
   Genes: NZ_CP033898_1_149872_148388 or NZ_CP033898_1_1668525_1667101 or NZ_CP033898_1_1733882_1732407 or NZ_CP033898_1_1740717_1742171 or NZ_CP033898_1_743720_742254

3. maleylacetate reductase (rxn16086_c0), EC 1.3.1.32
   H+ + NADH + 5-Methylmaleylacetate => NAD + 2-Methyl-3-oxoadipate  (cytosol)
   Genes: NZ_CP033898_1_149872_148388 or NZ_CP033898_1_1668525_1667101 or NZ_CP033898_1_1733882_1732407 or NZ_CP033898_1_1740717_1742171 or NZ_CP033898_1_743720_742254